Pathway: Caffeine metabolism - Paracoccus yeei
KEGG pathway pye00232
Organism: Paracoccus yeei (Prokaryotes > Bacteria > Alphaproteobacteria > Paracoccus)
Derived from the reference map by orthology, which does not show that the pathway is active here.
Class: Metabolism > Biosynthesis of other secondary metabolites

Reactions:
- 1,7-Dimethylxanthine => 7-Methylxanthine. 1,7-Dimethylxanthine + NADH + H+ + Oxygen <=> 7-Methylxanthine + NAD+ + Formaldehyde + H2O (R07957, EC 1.14.13.178). Catalysed by methylxanthine N1-demethylase: A6J80_10900.
- 1,7-Dimethylxanthine => 7-Methylxanthine. 1,7-Dimethylxanthine + NADPH + H+ + Oxygen <=> 7-Methylxanthine + NADP+ + Formaldehyde + H2O (R07958, EC 1.14.13.178). Catalysed by methylxanthine N1-demethylase: A6J80_10900.
- Caffeine => Theobromine. Caffeine + NADH + H+ + Oxygen <=> Theobromine + NAD+ + Formaldehyde + H2O (R07955, EC 1.14.13.178). Catalysed by methylxanthine N1-demethylase: A6J80_10900.
- Caffeine => Theobromine. Caffeine + NADPH + H+ + Oxygen <=> Theobromine + NADP+ + Formaldehyde + H2O (R07956, EC 1.14.13.178). Catalysed by methylxanthine N1-demethylase: A6J80_10900.
- Theophylline => 3-Methylxanthine. Theophylline + NADH + H+ + Oxygen <=> 3-Methylxanthine + NAD+ + Formaldehyde + H2O (R07973, EC 1.14.13.178). Catalysed by methylxanthine N1-demethylase: A6J80_10900.
- Theophylline => 3-Methylxanthine. Theophylline + NADPH + H+ + Oxygen <=> 3-Methylxanthine + NADP+ + Formaldehyde + H2O (R07974, EC 1.14.13.178). Catalysed by methylxanthine N1-demethylase: A6J80_10900.
- 1-Methylxanthine => Xanthine. 1-Methylxanthine + NADH + H+ + Oxygen <=> Xanthine + NAD+ + Formaldehyde + H2O (R07969, EC 1.14.13.178). Catalysed by methylxanthine N1-demethylase: A6J80_10900.
- 1-Methylxanthine => Xanthine. 1-Methylxanthine + NADPH + H+ + Oxygen <=> Xanthine + NADP+ + Formaldehyde + H2O (R07970, EC 1.14.13.178). Catalysed by methylxanthine N1-demethylase: A6J80_10900.
